Protoheme biosynthesis in Algorimicrobium echini

Class: Porphyrin-containing compound metabolism. Proteins placed by automatic annotation (unreviewed entries).

Sub-pathway: protoheme from protoporphyrin-IX
Step 1 of 1: protoporphyrin ferrochelatase (EC 4.98.1.1); coproporphyrin ferrochelatase (EC 4.99.1.9). Genes: hemH (SAMN04487989_101541, A0A1I4Z5T8)
  heme b + 2 H(+) = protoporphyrin IX + Fe(2+) [RHEA:22584]
  Fe-coproporphyrin III + 2 H(+) = coproporphyrin III + Fe(2+) [RHEA:49572]
